Pathway: Inositol phosphate metabolism - Gemella sanguinis
KEGG pathway gsa00562
Organism: Gemella sanguinis (Prokaryotes > Bacteria > Bacilli > Gemella)
Projected from a reference pathway through KEGG orthologs, so not all of it need apply to this organism.
Only part of this genome's gene assignments is listed here.
Class: Metabolism > Carbohydrate metabolism

Reactions:
* Glycerone phosphate => D-Glyceraldehyde 3-phosphate. D-Glyceraldehyde 3-phosphate <=> Glycerone phosphate (R01015, EC 5.3.1.1). Catalysed by triosephosphate isomerase (TIM): FOC50_02725.
